L-proline biosynthesis in Eikenella longinqua

Class: Amino-acid biosynthesis. Proteins placed by automatic annotation (unreviewed entries).

Sub-pathway: L-proline from L-glutamate 5-semialdehyde
Step 1 of 1: pyrroline-5-carboxylate reductase (EC 1.5.1.2). Genes: proC (A7P95_08770, A0A1A9RW58)
  L-proline + NADP(+) = (S)-1-pyrroline-5-carboxylate + NADPH + 2 H(+) [RHEA:14109]
  L-proline + NAD(+) = (S)-1-pyrroline-5-carboxylate + NADH + 2 H(+) [RHEA:14105]
